DNA damage response > base excision repair (BER) > DNA ligase (LIG1)
Salvia bowleyana, MapMan bin assignment (PLAZA 5.0)

Identifier: 14.5.5
Parent bin: DNA damage response > base excision repair (BER)

Genes assigned to this bin (1):
- SalBow3G0225
